Organism: Legionella lansingensis. Proteins placed by automatic annotation (unreviewed entries).

Member: 3-hydroxyisobutyrate dehydrogenase (EC 1.1.1.31). Genes: Llan_1673 (A0A0W0VLC6)
  3-hydroxy-2-methylpropanoate + NAD(+) = 2-methyl-3-oxopropanoate + NADH + H(+) [RHEA:17681]

Pathway: L-valine degradation (amino-acid degradation) in Legionella lansingensis.
